A KEGG organism pathway
Organism: Oryx dammah (scimitar-horned oryx) (Eukaryotes > Animals > Mammals > Artiodactyla)
Derived from the reference map by orthology, which does not show that the pathway is active here.

[Reactions]
Ammonia => Carbamoyl phosphate. 2 ATP + Ammonia + CO2 + H2O <=> 2 ADP + Orthophosphate + Carbamoyl phosphate (R00149, EC 6.3.4.16). Catalysed by carbamoyl-phosphate synthase (ammonia): CPS1 (120854532).
Ammonia => L-Glutamine. ATP + L-Glutamate + Ammonia <=> ADP + Orthophosphate + L-Glutamine (R00253, EC 6.3.1.2). Catalysed by glutamine synthetase: 120865484, GLUL (120880488).
L-Glutamate <=> Ammonia. L-Glutamate + NAD+ + H2O <=> 2-Oxoglutarate + Ammonia + NADH + H+ (R00243, EC 1.4.1.3). Catalysed by glutamate dehydrogenase (NAD(P)+): GLUD1 (120865159).
L-Glutamate <=> Ammonia. L-Glutamate + NADP+ + H2O <=> 2-Oxoglutarate + Ammonia + NADPH + H+ (R00248, EC 1.4.1.3). Catalysed by glutamate dehydrogenase (NAD(P)+): GLUD1.
CO2 => HCO3-. HCO3- + H+ <=> CO2 + H2O (R10092, EC 4.2.1.1). Catalysed by carbonic anhydrase: CA12 (120853075), CA14 (120855926), 120859481, CA7 (120872787), CA5A (120872967), CA3 (120878527), CA13 (120878528), CA8 (120878603), CA9 (120879632), CA6 (120880176), CA5B (120882555); carbonic anhydrase: 120859395, 120859627; carbonic anhydrase 2: CA2 (120878526); carbonic anhydrase 4: CA4 (120866417).

The pathway described above: Nitrogen metabolism - Oryx dammah (scimitar-horned oryx)
KEGG pathway oda00910
Class: Metabolism > Energy metabolism
